Nitrate reduction (assimilation) in Mucilaginibacter limnophilus

Class: Nitrogen metabolism. Proteins placed by automatic annotation (unreviewed entries).

Other members. Genes: EOD41_12855 (A0A437MRW1)
